Organism: Candidatus Methanoperedens nitratireducens. Proteins placed by automatic annotation (unreviewed entries).

Member: 7-carboxy-7-deazaguanine synthase (EC 4.3.99.3). Genes: queE (ANME2D_03256, A0A062UW24), queE (MNV_740022, A0A284VT55)
  6-carboxy-5,6,7,8-tetrahydropterin + H(+) = 7-carboxy-7-carbaguanine + NH4(+) [RHEA:27974]
Member: 7-cyano-7-deazaguanine synthase (EC 6.3.4.20). Genes: queC (ANME2D_01630, A0A062UZ65), queC (MNV_330052, A0A284VQ29)
  7-carboxy-7-carbaguanine + NH4(+) + 2 ATP = 7-cyano-7-carbaguanine + 2 AMP + 2 diphosphate + 2 H(+) [RHEA:27982]

Pathway: 7-cyano-7-deazaguanine biosynthesis (purine metabolism) in Candidatus Methanoperedens nitratireducens.
